FAD biosynthesis in Streptomonospora nanhaiensis

Class: Cofactor biosynthesis. Proteins placed by automatic annotation (unreviewed entries).

Sub-pathway: FAD from FMN
Step 1 of 1: FAD synthase (EC 2.7.7.2); riboflavin kinase (EC 2.7.1.26). Genes: HNR12_004448 (A0A853BUJ5)
  FMN + ATP + H(+) = FAD + diphosphate [RHEA:17237]
  riboflavin + ATP = FMN + ADP + H(+) [RHEA:14357]
